Ectoine biosynthesis in Grimontia sedimenti

Class: Amine and polyamine biosynthesis. Proteins placed by automatic annotation (unreviewed entries).

Sub-pathway: L-ectoine from L-aspartate 4-semialdehyde
Step 1 of 3: diaminobutyrate--2-oxoglutarate transaminase (EC 2.6.1.76). Genes: ectB (G5S52_15005, A0A6M1RLZ2)
  L-2,4-diaminobutanoate + 2-oxoglutarate = L-aspartate 4-semialdehyde + L-glutamate [RHEA:11160]
Step 3 of 3: ectoine synthase (EC 4.2.1.108). Genes: ectC (G5S52_15000, A0A6M1RSA1)
  (2S)-4-acetamido-2-aminobutanoate = L-ectoine + H2O [RHEA:17281]
